Organism: Zea mays
Source: MapMan bin assignment (MapMan store resource 537)

Component Clp1 (1):
LOC100284798

Component Pcf11 (4):
LOC103632446, LOC103647268, LOC103653026, LOC100280286

MapMan bin: RNA processing > RNA modification > mRNA polyadenylation > Cleavage Factor II (CF-IIm) complex
Identifier: 16.2.2.5
Parent bin: RNA processing > RNA modification > mRNA polyadenylation
Child terms with annotated genes: RNA processing > RNA modification > mRNA polyadenylation > Cleavage Factor II (CF-IIm) complex > component Clp1 (1); RNA processing > RNA modification > mRNA polyadenylation > Cleavage Factor II (CF-IIm) complex > component Pcf11 (4)
